Tetrahydrofolate interconversion in Friedmanniomyces simplex

Class: One-carbon metabolism. Proteins placed by automatic annotation (unreviewed entries).

Member: glycine hydroxymethyltransferase (EC 2.1.2.1). Genes: B0A55_12693 (A0A4U0W524), B0A55_08422 (A0A4U0WWT9), B0A55_04769 (A0A4U0XPE5)
  (6R)-5,10-methylene-5,6,7,8-tetrahydrofolate + glycine + H2O = (6S)-5,6,7,8-tetrahydrofolate + L-serine [RHEA:15481]
Member: formate--tetrahydrofolate ligase (EC 6.3.4.3). Genes: B0A55_11367 (A0A4U0WHJ1)
  (6S)-5,6,7,8-tetrahydrofolate + formate + ATP = (6R)-10-formyltetrahydrofolate + ADP + phosphate [RHEA:20221]
Other members. Genes: B0A55_10734 (A0A4U0WJM6), B0A55_02368 (A0A4U0XU68)
